Syne2
Organism: Mus musculus (translated from human by orthology)
Identifier: Q6ZWQ0
Protein name: Nesprin-2

Regulation collected from pathway and interaction resources:
1. Foxp3 (Forkhead box protein P3) regulates transcription of Syne2 [HTRIdb; PMID 20554955]
2. Transcription factors without a cited paper, each regulates transcription of Syne2: E2f1 [ENCODE-proximal, PAZAR, RegNetwork, TRED, DoRothEA confidence A]
3. Binding partners, no direction known: Brap [HINT, Lit-BM-17; PMID 23707952, 25820252]; Sun2 [HINT, IntAct, Lit-BM-17; PMID 22555292, 22632968, 22945352, 30833792, 33058875]